AMP biosynthesis via salvage pathway in Pectobacterium parmentieri

Class: Purine metabolism. Proteins placed by automatic annotation (unreviewed entries).

Sub-pathway: AMP from ADP
Step 1 of 1: adenylate kinase (EC 2.7.4.3). Genes: adk (W5S_3228, A0A0H3I706)
  AMP + ATP = 2 ADP [RHEA:12973]

Sub-pathway: AMP from adenine
Step 1 of 1: adenine phosphoribosyltransferase (EC 2.4.2.7). Genes: apt (W5S_3233, A0A0H3I710)
  AMP + diphosphate = 5-phospho-alpha-D-ribose 1-diphosphate + adenine [RHEA:16609]
